Organism: Ramlibacter tataouinensis TTB310. Proteins placed by automatic annotation (unreviewed entries).

Member: anhydro-N-acetylmuramic acid kinase (EC 2.7.1.170). Genes: anmK (Rta_07060, F5XXI3)
  1,6-anhydro-N-acetyl-beta-muramate + ATP + H2O = N-acetyl-D-muramate 6-phosphate + ADP + H(+) [RHEA:24952]
Member: UDP-N-acetylmuramate L-alanyl-gamma-D-glutamyl-meso-2,6-diaminoheptanedioate ligase (EC 6.3.2.45). Genes: mpl (Rta_09950, F5XZQ0)
  UDP-N-acetyl-alpha-D-muramate + L-alanyl-gamma-D-glutamyl-meso-2,6-diaminopimelate + ATP = UDP-N-acetyl-alpha-D-muramoyl-L-alanyl-gamma-D-glutamyl-meso-2,6-diaminopimelate + ADP + phosphate + H(+) [RHEA:29563]
Other members. Genes: nagZ (Rta_28360, F5Y5Q5)

Pathway: peptidoglycan recycling (cell wall biogenesis) in Ramlibacter tataouinensis TTB310.
